AGORA2 Elusimicrobium minutum Pei191: Purine synthesis
Organism: Elusimicrobium minutum Pei191
11 reactions and 13 genes.

reaction | equation | compartment | EC | gene rule | PMID
adenylsuccinate lyase | N6-(1,2-Dicarboxyethyl)-AMP <=> AMP + Fumarate | cytosol | 4.3.2.2 | EMIN_RS06925 | -
adenylosuccinate lyase | (S)-2-[5-Amino-1-(5-phospho-D-ribosyl)imidazole-4-carboxamido]succinate <=> 5-Amino-1-(5-Phospho-D-ribosyl)imidazole-4-carboxamide + Fumarate | cytosol | 4.3.2.2 | EMIN_RS06925 | -
Phosphoribosylaminoimidazolecarboxamide Formyltransferase | 10-Formyltetrahydrofolate + 5-Amino-1-(5-Phospho-D-ribosyl)imidazole-4-carboxamide <=> 5-Formamido-1-(5-phospho-D-ribosyl)imidazole-4-carboxamide + 5,6,7,8-Tetrahydrofolate | cytosol | 2.1.2.3 | EMIN_RS02715 and EMIN_RS02715 | -
IMP Cyclohydrolase | H2O + IMP <=> 5-Formamido-1-(5-phospho-D-ribosyl)imidazole-4-carboxamide | cytosol | 2.1.2.3, 3.5.4.10 | EMIN_RS02715 and EMIN_RS02715 | -
Glutamine Phosphoribosyldiphosphate Amidotransferase | L-glutamine + H2O + 5-Phospho-alpha-D-ribose 1-diphosphate => L-glutamate + Diphosphate + 5-Phospho-beta-D-ribosylamine | cytosol | 2.4.2.14 | EMIN_RS02690 or EMIN_RS05295 | -
phosphoribosylglycinamide synthetase | ATP + Glycine + 5-Phospho-beta-D-ribosylamine => ADP + N1-(5-Phospho-D-ribosyl)glycinamide + H+ + phosphate | cytosol | 6.3.4.13 | EMIN_RS02695 | -
phosphoribosylglycinamide formyltransferase, irreversible | 10-Formyltetrahydrofolate + N1-(5-Phospho-D-ribosyl)glycinamide => N2-Formyl-N1-(5-phospho-D-ribosyl)glycinamide + H+ + 5,6,7,8-Tetrahydrofolate | cytosol | 2.1.2.2 | EMIN_RS02710 | -
Phosphoribosylformylglycinamidine Synthase | ATP + N2-Formyl-N1-(5-phospho-D-ribosyl)glycinamide + L-glutamine + H2O => ADP + 2-(Formamido)-N1-(5-phospho-D-ribosyl)acetamidine + L-glutamate + H+ + phosphate | cytosol | 6.3.5.3 | (EMIN_RS02675 or EMIN_RS08125) and EMIN_RS02685 and (EMIN_RS02675 or EMIN_RS08125) | -
phosphoribosylaminoimidazole synthase | ATP + 2-(Formamido)-N1-(5-phospho-D-ribosyl)acetamidine => ADP + 5-amino-1-(5-phospho-D-ribosyl)imidazole + 2 H+ + phosphate | cytosol | 6.3.3.1 | EMIN_RS02705 | -
Phosphoribosylaminoimidazole carboxylase | 5-amino-1-(5-phospho-D-ribosyl)imidazole + ATP + Bicarbonate => 5-amino-1-(5-phospho-D-ribosyl)imidazole-4-carboxylate + ADP + H+ + phosphate | cytosol | 4.1.1.21 | EMIN_RS02700 and unknown gene | -
phosphoribosylaminoimidazolesuccinocarboxamide synthase | 5-amino-1-(5-phospho-D-ribosyl)imidazole-4-carboxylate + L-aspartate + ATP => (S)-2-[5-Amino-1-(5-phospho-D-ribosyl)imidazole-4-carboxamido]succinate + ADP + H+ + phosphate | cytosol | 6.3.2.6 | EMIN_RS01125 or EMIN_RS02670 | -